Reactions with no subsystem in Azospirillum sp. (strain B510) (part 6 of 8)
Subsystem of Path2Models BMID000000141820, a genome-scale metabolic model of Azospirillum sp. (strain B510). It holds 1015 reactions and 1268 genes.

661. MNXR37956_i, EC 2.4.-.-
   H(+) + ADP + glucosyl-(heptosyl)3-Kdo2-lipid A-phosphate <=> ADP-L-glycero-beta-D-manno-heptose + glucosyl-(heptosyl)2-Kdo2-lipid A-phosphate  (intracellular)

662. MNXR37955_i, EC 2.7.1.-
   H(+) + ADP + glucosyl-(heptosyl)2-Kdo2-lipid A-phosphate <=> ATP + glucosyl-(heptosyl)2-Kdo2-lipid A  (intracellular)

663. MNXR63878_i, EC 2.4.1.-
   H(+) + UDP + glucosyl-(heptosyl)2-Kdo2-lipid A <=> UDP-D-glucose(2-) + (heptosyl)2-Kdo2-lipid A  (intracellular)

664. MNXR37951_i, EC 2.-.-.-
   H(+) + ADP + (heptosyl)2-Kdo2-lipid A <=> ADP-L-glycero-beta-D-manno-heptose + heptosyl-Kdo2-lipid A  (intracellular)
   Genes: MetaCyc_GBYD_5308_MONOMER

665. MNXR37953_i, EC 2.4.-.-
   2 H(+) + ADP-L-glycero-beta-D-manno-heptose + Kdo2-lipid A(6-) <=> ADP + heptosyl-Kdo2-lipid A  (intracellular)
   Genes: MetaCyc_GBYD_5308_MONOMER

666. MNXR24189_i
   H(+) + heptosyl-Kdo2-lipid IVA + ADP <=> (KDO)2-lipid IVA + ADP-L-glycero-beta-D-manno-heptose  (intracellular)
   Genes: MetaCyc_GBYD_5308_MONOMER

667. MNXR37961_i, EC 2.4.-.-
   H(+) + ADP + lipid A-core <=> ADP-L-glycero-beta-D-manno-heptose + galactosyl-(glucosyl)3-(heptosyl)3-Kdo2-lipid A-bisphosphate  (intracellular)

668. MNXR61899_i, EC 2.4.1.12
   cellulose + UDP <=> cellulose + UDP-D-glucose(2-)  (intracellular)
   Genes: MetaCyc_GBYD_5265_MONOMER or MetaCyc_GBYD_5266_MONOMER

669. MNXR49662_i, EC 3.2.1.4
   cellodextrin <=> cellulose + H2O  (intracellular)
   Genes: MetaCyc_GBYD_5363_MONOMER or MetaCyc_GBYD_5642_MONOMER or MetaCyc_GBYD_5100_MONOMER or MetaCyc_GBYD_5792_MONOMER or MetaCyc_GBYD_5264_MONOMER or MetaCyc_GBYD_3650_MONOMER

670. MNXR61898_i, EC 2.4.1.29
   GDP(2-) + a 1,4-β-D-glucan <=> cellulose + GDP-D-glucose  (intracellular)
   Genes: MetaCyc_GBYD_5265_MONOMER or MetaCyc_GBYD_5266_MONOMER

671. UDP-galactose:sn-glycerol-3-phosphate 2-alpha-D-galactosyltransferase, EC 2.4.1.137
   H(+) + UDP + 2-(alpha-D-galactosyl)-sn-glycerol 3-phosphate(2-) <=> sn-glycerol 3-phosphate(2-) + UDP-alpha-D-galactose  (intracellular)
   Genes: MetaCyc_GBYD_727_MONOMER

672. MNXR55516_i, EC 1.1.5.3, 1.1.99.5
   Ubiquinone-8 + sn-glycerol 3-phosphate(2-) <=> ubiquinol-8 + glycerone phosphate  (intracellular)
   Genes: MetaCyc_GBYD_6122_MONOMER

673. MNXR49865_i, EC 1.1.5.3
   glycerone phosphate + an electron-transfer-related quinol <=> an electron-transfer-related quinone + sn-glycerol 3-phosphate(2-)  (intracellular)
   Genes: MetaCyc_GBYD_6122_MONOMER

674. MNXR49244_i, EC 1.1.5.-
   pyruvate + an electron-transfer-related quinol <=> an electron-transfer-related quinone + (R)-lactate  (intracellular)

675. MNXR63856_i
   sn-glycerol 1-phosphate(2-) + a diacylglycerol prolipoprotein <=> a prolipoprotein + sn-glycerol 3-phosphate(2-)  (intracellular)
   Genes: MetaCyc_GBYD_2270_MONOMER

676. MNXR61799_i, EC 3.4.23.36
   a prolipoprotein + H2O <=> a cleaved lipoprotein signal peptide + lipoprotein  (intracellular)
   Genes: MetaCyc_GBYD_720_MONOMER

677. MNXR63889_i
   H(+) + ADP + 3-(3-sn-phosphatidyl)-sn-glycerol 1-phosphate <=> ATP + sn-glycerol 3-phosphate(2-)  (intracellular)
   Genes: MetaCyc_GBYD_652_MONOMER

678. MNXR21689_i
   fluoroacetaldehyde + glycerone phosphate <=> 5-fluoro-5-deoxy-d-ribulose-1-phosphate  (intracellular)

679. MNXR21688_i, EC 5.3.1.-
   5-fluoro-5-deoxy-D-ribose-1-phosphate <=> 5-fluoro-5-deoxy-d-ribulose-1-phosphate  (intracellular)
   Genes: MetaCyc_GBYD_206_MONOMER

680. MNXR22908_i, EC 1.1.1.1
   H(+) + NADH(2-) + 2-methylbutanal <=> 2-methylbutan-1-ol + NAD(+)  (intracellular)
   Genes: MetaCyc_GBYD_3943_MONOMER or MetaCyc_GBYD_5948_MONOMER or MetaCyc_GBYD_4773_MONOMER or MetaCyc_GBYD_4446_MONOMER or MetaCyc_GBYD_3767_MONOMER or MetaCyc_GBYD_3772_MONOMER or MetaCyc_GBYD_514_MONOMER or MetaCyc_GBYD_1082_MONOMER

681. MNXR21032_i, EC 1.1.1.1
   H(+) + NADH(2-) + (5-hydroxyindol-3-yl)acetaldehyde <=> NAD(+) + 5-hydroxytryptophol  (intracellular)
   Genes: MetaCyc_GBYD_3943_MONOMER or MetaCyc_GBYD_5948_MONOMER or MetaCyc_GBYD_4773_MONOMER or MetaCyc_GBYD_4446_MONOMER or MetaCyc_GBYD_3767_MONOMER or MetaCyc_GBYD_3772_MONOMER or MetaCyc_GBYD_514_MONOMER or MetaCyc_GBYD_1082_MONOMER

682. MNXR61938_i, EC 6.5.1.2
   DNA + NAD(+) + (deoxynucleotides)(m) <=> AMP + beta-nicotinamide D-ribonucleotide + (deoxynucleotides)(m)  (intracellular)
   Genes: MetaCyc_GBYD_2124_MONOMER

683. MNXR61937_i, EC 6.5.1.1
   diphosphate(3-) + AMP + deoxyribonucleotide <=> deoxyribonucleotide + ATP + (deoxynucleotides)(m)  (intracellular)
   Genes: MetaCyc_GBYD_317_MONOMER

684. MNXR37199_i, EC 1.1.1.18
   H(+) + NADH(2-) + 2D-2,3,5/4,6-pentahydroxycyclohexanone <=> myo-inositol + NAD(+)  (intracellular)
   Genes: MetaCyc_GBYD_4206_MONOMER

685. MNXR37344_i, EC 3.1.3.25
   H2O + myo-inositol monophosphate <=> myo-inositol + phosphate  (intracellular)
   Genes: MetaCyc_GBYD_976_MONOMER

686. MNXR58022_i, EC 3.1.3.25
   H2O + 1D-myo-inositol 6-phosphate(2-) <=> myo-inositol + phosphate  (intracellular)

687. MNXR62244_i, EC 3.1.3.25
   myo-inositol + phosphate <=> 1D-myo-inositol (5)-monophosphate + H2O  (intracellular)

688. MNXR63326_i
   H2O + 1D-myo-inositol (2) monophosphate <=> myo-inositol + phosphate  (intracellular)

689. MNXR63492_i, EC 2.4.1.-
   myo-inositol + D-galactosylononitol <=> 1D-4-O-methyl-myo-inositol + galactinol  (intracellular)
   Genes: MetaCyc_GBYD_727_MONOMER

690. MNXR22890_i, EC 1.1.1.1
   H(+) + NADH(2-) + isobutyraldehyde <=> isobutanol + NAD(+)  (intracellular)
   Genes: MetaCyc_GBYD_3943_MONOMER or MetaCyc_GBYD_5948_MONOMER or MetaCyc_GBYD_4773_MONOMER or MetaCyc_GBYD_4446_MONOMER or MetaCyc_GBYD_3767_MONOMER or MetaCyc_GBYD_3772_MONOMER or MetaCyc_GBYD_514_MONOMER or MetaCyc_GBYD_1082_MONOMER

691. MNXR61443_i, EC 1.1.1.178
   H(+) + NADH(2-) + 2-methylacetoacetyl-CoA(4-) <=> 2-methyl-3-hydroxybutyryl-CoA + NAD(+)  (intracellular)
   Genes: MetaCyc_GBYD_4052_MONOMER

692. MNXR64201_i, EC 4.2.1.17
   H2O + 2-methylbut-2-enoyl-CoA <=> 2-methyl-3-hydroxybutyryl-CoA  (intracellular)
   Genes: MetaCyc_GBYD_4271_MONOMER or MetaCyc_GBYD_4330_MONOMER or MetaCyc_GBYD_4512_MONOMER or MetaCyc_GBYD_3519_MONOMER or MetaCyc_GBYD_4055_MONOMER or MetaCyc_GBYD_4099_MONOMER or MetaCyc_GBYD_5438_MONOMER or MetaCyc_GBYD_4269_MONOMER or MetaCyc_GBYD_4270_MONOMER or MetaCyc_GBYD_4321_MONOMER or MetaCyc_GBYD_4322_MONOMER or MetaCyc_GBYD_4329_MONOMER or MetaCyc_GBYD_4331_MONOMER or MetaCyc_GBYD_4476_MONOMER or MetaCyc_GBYD_3178_MONOMER or MetaCyc_GBYD_4073_MONOMER or MetaCyc_GBYD_4092_MONOMER or MetaCyc_GBYD_238_MONOMER or MetaCyc_GBYD_1880_MONOMER or MetaCyc_GBYD_2718_MONOMER

693. MNXR61624_i, EC 1.2.1.-
   CoA + 4-methyl-2-oxopentanoate + NAD(+) <=> NADH(2-) + CO(2) + isovaleryl-CoA  (intracellular)
   Genes: MetaCyc_GBYD_2544_MONOMER

694. MNXR22886_i, EC 4.1.1.72
   H(+) + 3-methyl-2-oxobutanoate <=> CO(2) + isobutyraldehyde  (intracellular)

695. (S)-3-methyl-2-oxopentanoate:NAD+ 2-oxidoreductase (CoA-methylbutanoylating), EC 1.2.1.-, 1.2.1.25
   CoA + (S)-3-methyl-2-oxovalerate + NAD(+) <=> NADH(2-) + CO(2) + 2-methylbutanoyl-CoA  (intracellular)
   Genes: MetaCyc_GBYD_2544_MONOMER

696. MNXR62608_i, EC 4.1.1.32
   CO(2) + phosphoenolpyruvate + IDP <=> ITP(3-) + oxaloacetate  (intracellular)
   Genes: MetaCyc_GBYD_63_MONOMER

697. MNXR64030_i, EC 2.3.1.179
   a cis,cis-delta3,15-C34:2-[acp] + a malonyl-[acp] <=> a cis,cis-delta5,17-3-oxo-C36:2-[acp] + CO(2) + holo-[acyl-carrier protein]  (intracellular)
   Genes: MetaCyc_GBYD_1698_MONOMER

698. MNXR64046_i, EC 2.3.1.179
   a cis,cis-delta11,23-C42:2-[acp] + a malonyl-[acp] <=> a cis,cis-delta13,25-3-oxo-C44:2-[acp] + CO(2) + holo-[acyl-carrier protein]  (intracellular)
   Genes: MetaCyc_GBYD_1698_MONOMER

699. MNXR64060_i, EC 2.3.1.179
   a cis,cis-delta13,25-C44:2-[acp] + a malonyl-[acp] <=> a cis,cis-delta15,27-3-oxo-C46:2-[acp] + CO(2) + holo-[acyl-carrier protein]  (intracellular)
   Genes: MetaCyc_GBYD_1698_MONOMER

700. MNXR64087_i, EC 2.3.1.179
   a cis,cis-delta17,29-C48:2-[acp] + a malonyl-[acp] <=> a cis,cis-delta19,31-3-oxo-C50:2-[acp] + CO(2) + holo-[acyl-carrier protein]  (intracellular)
   Genes: MetaCyc_GBYD_1698_MONOMER

701. MNXR64055_i, EC 2.3.1.179
   a cis,cis-delta17,35-C54:2-[acp] + a malonyl-[acp] <=> a cis,cis-delta19,37-3-oxo-C56:2-[acp] + CO(2) + holo-[acyl-carrier protein]  (intracellular)
   Genes: MetaCyc_GBYD_1698_MONOMER

702. MNXR47463_i, EC 2.3.1.41
   CO(2) + an acetoacetyl-[acp] + holo-[acyl-carrier protein] <=> acetyl-[acyl-carrier protein] + a malonyl-[acp]  (intracellular)
   Genes: MetaCyc_GBYD_5687_MONOMER or MetaCyc_GBYD_5081_MONOMER or MetaCyc_GBYD_4253_MONOMER or MetaCyc_GBYD_4475_MONOMER or MetaCyc_GBYD_4074_MONOMER or MetaCyc_GBYD_2655_MONOMER

703. MNXR64023_i, EC 2.3.1.179
   a cis,cis-delta7,19-C38:2-[acp] + a malonyl-[acp] <=> a cis,cis-delta9,21-3-oxo-C40:2-[acp] + CO(2) + holo-[acyl-carrier protein]  (intracellular)
   Genes: MetaCyc_GBYD_1698_MONOMER

704. MNXR64010_i, EC 2.3.1.179
   a cis,cis-delta11,29-C48:2-[acp] + a malonyl-[acp] <=> a cis,cis-delta13,31-3-oxo-C50:2-[acp] + CO(2) + holo-[acyl-carrier protein]  (intracellular)
   Genes: MetaCyc_GBYD_1698_MONOMER

705. MNXR62017_i, EC 2.3.1.39
   H(+) + holo-[acyl-carrier protein] + malonyl-CoA <=> CoA + a malonyl-[acp]  (intracellular)
   Genes: MetaCyc_GBYD_5687_MONOMER or MetaCyc_GBYD_5081_MONOMER or MetaCyc_GBYD_4253_MONOMER or MetaCyc_GBYD_4428_MONOMER or MetaCyc_GBYD_4475_MONOMER or MetaCyc_GBYD_4074_MONOMER or MetaCyc_GBYD_1701_MONOMER or MetaCyc_GBYD_2655_MONOMER

706. MNXR64076_i, EC 2.3.1.179
   a cis,cis-delta15,27-C46:2-[acp] + a malonyl-[acp] <=> a cis,cis-delta17,29-3-oxo-C48:2-[acp] + CO(2) + holo-[acyl-carrier protein]  (intracellular)
   Genes: MetaCyc_GBYD_1698_MONOMER

707. MNXR64048_i, EC 2.3.1.179
   a cis,cis-delta5,23-C42:2-[acp] + a malonyl-[acp] <=> a cis,cis-delta7,25-3-oxo-C44:2-[acp] + CO(2) + holo-[acyl-carrier protein]  (intracellular)
   Genes: MetaCyc_GBYD_1698_MONOMER

708. MNXR64088_i, EC 2.3.1.179
   a cis,cis-delta5,17-C36:2-[acp] + a malonyl-[acp] <=> a cis,cis-delta7,19-3-oxo-C38:2-[acp] + CO(2) + holo-[acyl-carrier protein]  (intracellular)
   Genes: MetaCyc_GBYD_1698_MONOMER

709. MNXR64071_i, EC 2.3.1.179
   a malonyl-[acp] + a cis,cis-delta19-37-C56:2-[acp] <=> a cis,cis-delta21,39-3-oxo-C58:2-[acp] + CO(2) + holo-[acyl-carrier protein]  (intracellular)
   Genes: MetaCyc_GBYD_1698_MONOMER

710. MNXR64082_i, EC 2.3.1.179
   a cis,cis-delta11,29-3-oxo-C48:2-[acp] + CO(2) + holo-[acyl-carrier protein] <=> a cis,cis-delta9,27-C46:2-[acp] + a malonyl-[acp]  (intracellular)
   Genes: MetaCyc_GBYD_1698_MONOMER

711. MNXR64069_i, EC 2.3.1.179
   a cis,cis-delta7,25-C44:2-[acp] + a malonyl-[acp] <=> a cis,cis-delta9,27-3-oxo-C46:2-[acp] + CO(2) + holo-[acyl-carrier protein]  (intracellular)
   Genes: MetaCyc_GBYD_1698_MONOMER

712. malonate carboxy-lyase (biotin-independent/biotin-dependent), EC 4.1.1.88, 4.1.1.89
   H(+) + malonate(2-) <=> CO(2) + acetate  (intracellular)
   Genes: MetaCyc_GBYD_4422_MONOMER or MetaCyc_GBYD_4424_MONOMER or MetaCyc_GBYD_4425_MONOMER or MetaCyc_GBYD_4426_MONOMER

713. O3-Acetyl-L-serine acetate-lyase (adding hydrogen sulfide), EC 2.5.1.47
   2 H(+) + acetate + L-selenocysteine zwitterion <=> H(+) + O-acetyl-L-serine zwitterion + hydrogen selenide  (intracellular)
   Genes: MetaCyc_GBYD_373_MONOMER or MetaCyc_GBYD_1318_MONOMER or MetaCyc_GBYD_1660_MONOMER

714. O-acetyl-L-homoserine:methanethiol 3-amino-3-carboxypropyltransferase, EC 2.5.1.49, 4.2.99.10
   H(+) + acetate + L-methionine zwitterion <=> methanethiol + O-acetyl-L-homoserine zwitterion  (intracellular)
   Genes: MetaCyc_GBYD_3060_MONOMER or MetaCyc_GBYD_626_MONOMER or MetaCyc_GBYD_1882_MONOMER

715. RXN-14007
   1-methylthio-xylulose 5-phosphate: C6H11O7PS + 2 H(+) <=> 1-deoxy-D-xylulose 5-phosphate(2-) + methanethiol  (intracellular)

716. R07464
   4-methyl-5-(2-phosphonatooxyethyl)thiazole(2-) <=> C15815 + 1-deoxy-D-xylulose 5-phosphate(2-) + L-tyrosine zwitterion  (intracellular)
   Genes: AZL_004540

717. R07465
   2-iminoacetate + C15815 + L-tyrosine zwitterion <=> 4-methyl-5-(2-phosphonatooxyethyl)thiazole(2-)  (intracellular)
   Genes: AZL_004540

718. L-phenylalanine,tetrahydrobiopterin:oxygen oxidoreductase(4-hydroxylating), EC 1.14.16.1
   5,6,7,8-tetrahydrobiopterin + dioxygen + L-phenylalanine <=> 4a-hydroxytetrahydrobiopterin + L-tyrosine zwitterion  (intracellular)

719. MNXR37718_i, EC 4.2.1.96
   4a-hydroxytetrahydrobiopterin <=> H2O + 7,8-dihydrobiopterin  (intracellular)
   Genes: MetaCyc_GBYD_90_MONOMER or MetaCyc_GBYD_768_MONOMER

720. MNXR37719_i, EC 1.5.1.-
   5,6,7,8-tetrahydrobiopterin + NAD(+) <=> H(+) + NADH(2-) + 7,8-dihydrobiopterin  (intracellular)

721. MNXR22689_i, EC 1.1.1.1
   H(+) + NADH(2-) + 3-indoleglycolaldehyde <=> NAD(+) + indole-3-glycol  (intracellular)
   Genes: MetaCyc_GBYD_3943_MONOMER or MetaCyc_GBYD_5948_MONOMER or MetaCyc_GBYD_4773_MONOMER or MetaCyc_GBYD_4446_MONOMER or MetaCyc_GBYD_3767_MONOMER or MetaCyc_GBYD_3772_MONOMER or MetaCyc_GBYD_514_MONOMER or MetaCyc_GBYD_1082_MONOMER

722. 3-Methylbutanol:NAD(P) oxidoreductase, EC 1.1.1.1, 1.1.1.265
   H(+) + NADH(2-) + 3-methylbutanal <=> isoamylol + NAD(+)  (intracellular)
   Genes: MetaCyc_GBYD_3943_MONOMER or MetaCyc_GBYD_5948_MONOMER or MetaCyc_GBYD_4773_MONOMER or MetaCyc_GBYD_4446_MONOMER or MetaCyc_GBYD_3767_MONOMER or MetaCyc_GBYD_3772_MONOMER or MetaCyc_GBYD_514_MONOMER or MetaCyc_GBYD_1082_MONOMER

723. RXN66-478
   phytol + NAD(+) <=> phytenal: C20H38O + NADH(2-) + H(+)  (intracellular)
   Genes: MetaCyc_GBYD_3943_MONOMER

724. Secondary_alcohol:NAD+ oxidoreductase, EC 1.1.1.1, 1.1.1.-
   H(+) + NADH(2-) + ketone <=> a secondary alcohol + NAD(+)  (intracellular)
   Genes: MetaCyc_GBYD_3310_MONOMER or MetaCyc_GBYD_3943_MONOMER or MetaCyc_GBYD_4050_MONOMER or MetaCyc_GBYD_4053_MONOMER or MetaCyc_GBYD_5948_MONOMER or MetaCyc_GBYD_4773_MONOMER or MetaCyc_GBYD_4446_MONOMER or MetaCyc_GBYD_3767_MONOMER or MetaCyc_GBYD_3772_MONOMER or MetaCyc_GBYD_514_MONOMER or MetaCyc_GBYD_1082_MONOMER

725. MNXR22914_i, EC 1.1.1.1
   H(+) + NADH(2-) + 3-methylthiopropanal <=> 3-methylthiopropanol + NAD(+)  (intracellular)
   Genes: MetaCyc_GBYD_3943_MONOMER or MetaCyc_GBYD_5948_MONOMER or MetaCyc_GBYD_4773_MONOMER or MetaCyc_GBYD_4446_MONOMER or MetaCyc_GBYD_3767_MONOMER or MetaCyc_GBYD_3772_MONOMER or MetaCyc_GBYD_514_MONOMER or MetaCyc_GBYD_1082_MONOMER

726. MNXR21100_i, EC 1.1.1.1
   H(+) + NADH(2-) + 3-methoxy-4-hydroxyphenylglycolaldehyde <=> 3-methoxy-4-hydroxyphenylglycol + NAD(+)  (intracellular)
   Genes: MetaCyc_GBYD_3943_MONOMER or MetaCyc_GBYD_5948_MONOMER or MetaCyc_GBYD_4773_MONOMER or MetaCyc_GBYD_4446_MONOMER or MetaCyc_GBYD_3767_MONOMER or MetaCyc_GBYD_3772_MONOMER or MetaCyc_GBYD_514_MONOMER or MetaCyc_GBYD_1082_MONOMER

727. MNXR6913_i, EC 1.1.1.56
   H(+) + NADH(2-) + D-ribulose <=> D-ribitol + NAD(+)  (intracellular)
   Genes: MetaCyc_GBYD_5414_MONOMER

728. MNXR37188_i, EC 1.1.1.57
   H(+) + NADH(2-) + keto-D-fructuronate <=> D-mannonate + NAD(+)  (intracellular)
   Genes: MetaCyc_GBYD_6152_MONOMER or MetaCyc_GBYD_6034_MONOMER or MetaCyc_GBYD_3807_MONOMER

729. 3-methyl-2-oxobutanoate:NAD+ oxidoreductase (CoA-mehtylpropanoylating), EC 1.2.1.25
   CoA + 3-methyl-2-oxobutanoate + NAD(+) <=> NADH(2-) + CO(2) + isobutyryl-CoA  (intracellular)
   Genes: MetaCyc_GBYD_923_MONOMER

730. MNXR62388_i, EC 2.3.1.180
   a 3-oxo-glutaryl-[acp] methyl ester + CoA + CO(2) <=> a malonyl-[acp] + malonyl-CoA methyl ester  (intracellular)
   Genes: MetaCyc_GBYD_6268_MONOMER or MetaCyc_GBYD_3145_MONOMER or MetaCyc_GBYD_3614_MONOMER or MetaCyc_GBYD_1041_MONOMER

731. MNXR61463_i, EC 1.2.4.4
   H(+) + 3-methyl-2-oxobutanoate + an [apo BCAA dehydrogenase E2 protein] N6-lipoyl-L-lysine <=> an [apo BCAA dehydrogenase E2 protein] N6-S-[2-methylpropanoyl]dihydrolipoyl-L-lysine + CO(2)  (intracellular)

732. MNXR19382_i, EC 2.3.1.168
   isobutyryl-CoA + an [apo BCAA dehydrogenase E2 protein] N6-dihydrolipoyl-L-lysine <=> an [apo BCAA dehydrogenase E2 protein] N6-S-[2-methylpropanoyl]dihydrolipoyl-L-lysine + CoA  (intracellular)

733. MNXR9219_i, EC 2.1.1.196
   2 H(+) + S-adenosyl-L-methionine + cobalt-precorrin-7 <=> CO(2) + S-adenosyl-L-homocysteine + cobalt-precorrin-8x  (intracellular)
   Genes: MetaCyc_GBYD_5618_MONOMER

734. MNXR37818_i
   cobalt-precorrin-8x <=> cobyrinate  (intracellular)
   Genes: MetaCyc_GBYD_5614_MONOMER

735. MNXR49698_i, EC 2.1.1.-
   S-adenosyl-L-homocysteine + a methylated methyl acceptor <=> S-adenosyl-L-methionine + a demethylated methyl acceptor  (intracellular)

736. S-adenosyl-L-methionine:tRNA 5-methylaminomethyl-2-thiouridine methyltransferase, EC 2.1.1.61
   H(+) + S-adenosyl-L-homocysteine + tRNA containing 5-methylaminomethyl-2-thiouridylate <=> S-adenosyl-L-methionine + a tRNA containing 5-aminomethyl-2-thiouridine  (intracellular)
   Genes: MetaCyc_GBYD_2043_MONOMER

737. MNXR24277_i
   S-adenosyl-L-homocysteine + a methylated ribosomal protein L11 <=> S-adenosyl-L-methionine + a non-methylated ribosomal protein L11  (intracellular)
   Genes: MetaCyc_GBYD_1996_MONOMER

738. MNXR5286_i, EC 2.1.1.107
   H(+) + 2 S-adenosyl-L-homocysteine + precorrin-2(7-) <=> 2 S-adenosyl-L-methionine + uroporphyrinogen III(8-)  (intracellular)
   Genes: MetaCyc_GBYD_48_MONOMER

739. MNXR24845_i, EC 2.1.1.33
   S-adenosyl-L-homocysteine + N7-methylguanine46 in tRNA <=> guanine46 in tRNA + S-adenosyl-L-methionine  (intracellular)
   Genes: MetaCyc_GBYD_2911_MONOMER

740. S-adenosyl-L-methionine:fluoride adenosyltransferase, EC 2.5.1.63
   5'-deoxy-5'-fluoroadenosine + L-methionine zwitterion <=> S-adenosyl-L-methionine + fluoride  (intracellular)

741. MNXR9218_i, EC 2.1.1.195
   2 H(+) + S-adenosyl-L-homocysteine + cobalt-precorrin-6A <=> S-adenosyl-L-methionine + cobalt-precorrin-5B  (intracellular)

742. MNXR9226_i, EC 3.7.1.12
   H2O + cobalt-precorrin-5A <=> H(+) + cobalt-precorrin-5B + acetaldehyde  (intracellular)

743. MNXR1047_i, EC 1.11.1.6
   2 H2O + acetaldehyde <=> hydrogen peroxide + ethanol  (intracellular)
   Genes: MetaCyc_GBYD_4759_MONOMER

744. MNXR23435_i, EC 3.1.3.1
   ethanol + phosphate <=> ethyl phosphate(2-) + H2O  (intracellular)
   Genes: MetaCyc_GBYD_5603_MONOMER or MetaCyc_GBYD_2491_MONOMER or MetaCyc_GBYD_5090_MONOMER

745. MNXR19333_i, EC 1.13.12.16
   nitroethane + dioxygen <=> nitrite + acetaldehyde + MNXM9214_i  (intracellular)
   Genes: MetaCyc_GBYD_4323_MONOMER or MetaCyc_GBYD_4095_MONOMER or MetaCyc_GBYD_944_MONOMER or MetaCyc_GBYD_2664_MONOMER

746. fluoroacetaldehyde:L-threonine aldehydetransferase, EC 2.2.1.8
   4-fluoro-L-threonine zwitterion + acetaldehyde <=> L-threonine zwitterion + fluoroacetaldehyde  (intracellular)

747. fluoroacetaldehyde:NAD+ oxidoreductase, EC 1.2.1.69
   H2O + fluoroacetaldehyde + NAD(+) <=> 2 H(+) + NADH(2-) + fluoroacetate  (intracellular)

748. Dihydrolipoamide:NAD+ oxidoreductase, EC 1.8.1.4
   H(+) + NADH(2-) + lipoamide <=> (R)-dihydrolipoamide + NAD(+)  (intracellular)
   Genes: MetaCyc_GBYD_1543_MONOMER or MetaCyc_GBYD_2544_MONOMER

749. MNXR61473_i, EC 1.8.1.4
   H(+) + NADH(2-) + a [lipoyl-carrier protein] N6-lipoyl-L-lysine <=> a [lipoyl-carrier protein] N6-dihydrolipoyl-L-lysine + NAD(+)  (intracellular)
   Genes: MetaCyc_GBYD_1543_MONOMER or MetaCyc_GBYD_2544_MONOMER

750. MNXR62024_i, EC 1.3.8.-
   H(+) + isobutyryl-CoA + FAD <=> H(+) + FADH2 + methylacrylyl-CoA  (intracellular)
   Genes: MetaCyc_GBYD_5768_MONOMER

751. MNXR62029_i, EC 4.2.1.17
   H2O + methylacrylyl-CoA <=> 3-hydroxy-2-methylpropanoyl-CoA(4-)  (intracellular)
   Genes: MetaCyc_GBYD_4271_MONOMER or MetaCyc_GBYD_4330_MONOMER or MetaCyc_GBYD_4512_MONOMER or MetaCyc_GBYD_3519_MONOMER or MetaCyc_GBYD_4055_MONOMER or MetaCyc_GBYD_4099_MONOMER or MetaCyc_GBYD_5438_MONOMER or MetaCyc_GBYD_4269_MONOMER or MetaCyc_GBYD_4270_MONOMER or MetaCyc_GBYD_4321_MONOMER or MetaCyc_GBYD_4322_MONOMER or MetaCyc_GBYD_4329_MONOMER or MetaCyc_GBYD_4331_MONOMER or MetaCyc_GBYD_4476_MONOMER or MetaCyc_GBYD_3178_MONOMER or MetaCyc_GBYD_4073_MONOMER or MetaCyc_GBYD_4092_MONOMER or MetaCyc_GBYD_238_MONOMER or MetaCyc_GBYD_1880_MONOMER or MetaCyc_GBYD_2718_MONOMER

752. 3-Hydroxy-2-methylpropanoyl-CoA hydrolase, EC 3.1.2.4
   H(+) + CoA + 3-hydroxy-2-isobutyrate <=> 3-hydroxy-2-methylpropanoyl-CoA(4-) + H2O  (intracellular)

753. MNXR61934_i, EC 3.1.1.6
   H2O + 13-[O(2')-β-D-glucopyranosyl-β-D-glucopyranosyloxy]docosanoate O(6'')-acetate <=> H(+) + acetate + 13-[O(2')-β-D-glucopyranosyl-β-D-glucopyranosyloxy]docosanoate  (intracellular)
   Genes: MetaCyc_GBYD_4402_MONOMER

754. RXN-13889
   a sophorosyloxyfatty acid 6',6''-diacetate: + H2O <=> a sophorosyloxyfatty acid O(6'')-acetate: + acetate + H(+)  (intracellular)
   Genes: MetaCyc_GBYD_4402_MONOMER

755. MNXR61935_i, EC 3.1.1.6
   H2O + 13-sophorosyloxydocosanoate 6',6''-diacetate <=> H(+) + acetate + 13-[O(2')-β-D-glucopyranosyl-β-D-glucopyranosyloxy]docosanoate O(6'')-acetate  (intracellular)

756. RXN-13890
   a sophorosyloxyfatty acid O(6'')-acetate: + H2O <=> a sophorosyloxyfatty acid: + acetate + H(+)  (intracellular)
   Genes: MetaCyc_GBYD_4402_MONOMER

757. MNXR61879_i, EC 2.3.1.109
   H(+) + CoA + N(2)-(3-carboxylatopropionyl)-L-arginine(1-) <=> L-argininium(1+) + succinyl-CoA  (intracellular)

758. MNXR64187_i, EC 6.2.1.5
   ADP + phosphate + succinyl-CoA <=> CoA + succinate(2-) + ATP  (intracellular)
   Genes: MetaCyc_GBYD_3307_MONOMER or MetaCyc_GBYD_3308_MONOMER or MetaCyc_GBYD_2622_MONOMER or MetaCyc_GBYD_2623_MONOMER

759. MNXR22554_i, EC 3.5.3.1
   H(+) + urea + L-canaline <=> L-canavanine + H2O  (intracellular)
   Genes: MetaCyc_GBYD_4597_MONOMER

760. L-serine:NADP+ 3-oxidoreductase, EC 1.1.1.276
   2 H(+) + L-3-oxoalaninate + NADPH <=> NADP(+) + L-serine  (intracellular)
   Genes: MetaCyc_GBYD_4440_MONOMER

761. MNXR24381_i, EC 1.3.1.-
   a (1'-hydroxy-3',5'-dioxo-2'-(3''-oxobutanoyl)cyclohexyl)-3,5-dioxohexanethioate-[PKS-acp] + NADPH <=> a (1',5'-dihydroxy-3'-oxo-2'-(3''-oxobutanoyl)cyclohexyl)-3,5-dioxohexanethioate-[PKS-acp] + NADP(+)  (intracellular)
   Genes: MetaCyc_GBYD_5803_MONOMER or MetaCyc_GBYD_35_MONOMER

762. S-(hydroxymethyl)glutathione:NADP+ oxidoreductase, EC 1.1.1.284
   H(+) + NADPH + S-formylglutathionate(1-) <=> S-(hydroxymethyl)glutathione(1-) + NADP(+)  (intracellular)
   Genes: MetaCyc_GBYD_5002_MONOMER

763. MNXR37828_i, EC 1.14.13.-
   3 H(+) + NADP(+) + divinyl protochlorophyllide a <=> NADPH + 131-oxo-magnesium-protoporphyrin IX 13-monomethyl ester  (intracellular)

764. MNXR37827_i, EC 1.14.13.-
   3 H(+) + NADP(+) + 131-oxo-magnesium-protoporphyrin IX 13-monomethyl ester <=> NADPH + 131-hydroxy-magnesium-protoporphyrin IX 13-monomethyl ester  (intracellular)

765. MNXR52397_i, EC 1.14.13.-
   H2O + NADPH + magnesium-protoporphyrin IX 13-monomethyl ester <=> 3 H(+) + NADP(+) + 131-hydroxy-magnesium-protoporphyrin IX 13-monomethyl ester  (intracellular)

766. MNXR20718_i, EC 1.-.-.-
   an oxidized nitroaromatic compound + NADPH <=> a reduced nitroaromatic compound + NADP(+)  (intracellular)
   Genes: MetaCyc_GBYD_4372_MONOMER

767. 2,3-dihydroxybenzoate:L-serine ligase, EC 6.3.2.14
   3 H(+) + 6 diphosphate(3-) + 6 AMP + enterobactin <=> 6 ATP + 3 2,3-dihydroxybenzoate + 3 L-serine  (intracellular)
   Genes: MetaCyc_GBYD_3747_MONOMER or MetaCyc_GBYD_3748_MONOMER

768. 8-oxo-dGTP diphosphohydrolase, EC 3.6.1.55
   H(+) + H2O + 8-oxo-dGTP <=> 2 H(+) + diphosphate(3-) + 8-oxo-dGMP  (intracellular)
   Genes: MetaCyc_GBYD_2605_MONOMER

769. MNXR64146_i, EC 6.2.1.-
   diphosphate(3-) + AMP + a (R)-2-hydroxy straight chain 2,3,4-saturated fatty acyl CoA <=> CoA + ATP + a (R)-2-hydroxy straight chain 2,3,4-saturated fatty acid  (intracellular)

770. MNXR62071_i, EC 2.7.7.19
   ATP + messenger RNA <=> diphosphate(3-) + messenger RNA  (intracellular)
   Genes: MetaCyc_GBYD_1505_MONOMER

771. MNXR62927_i, EC 2.5.1.32
   2 trans,trans,cis-Geranylgeranyl diphosphate <=> 2 diphosphate(3-) + 15-cis-phytoene  (intracellular)
   Genes: MetaCyc_GBYD_1484_MONOMER or MetaCyc_GBYD_1483_MONOMER

772. MNXR55347_i, EC 6.2.1.3
   diphosphate(3-) + AMP + α-linolenoyl-CoA <=> CoA + ATP + alpha-linolenate  (intracellular)
   Genes: MetaCyc_GBYD_6114_MONOMER or MetaCyc_GBYD_6228_MONOMER or MetaCyc_GBYD_3660_MONOMER or MetaCyc_GBYD_449_MONOMER or MetaCyc_GBYD_1293_MONOMER or MetaCyc_GBYD_3202_MONOMER or MetaCyc_GBYD_4054_MONOMER

773. MNXR20434_i, EC 2.7.7.42
   ATP + a glutamine synthase <=> diphosphate(3-) + adenylyl-glutamine synthase  (intracellular)
   Genes: MetaCyc_GBYD_2424_MONOMER

774. MNXR62726_i, EC 6.2.1.3
   diphosphate(3-) + AMP + eicosapentaenoyl-CoA <=> CoA + all-cis-5,8,11,14,17-icosapentaenoate + ATP  (intracellular)
   Genes: MetaCyc_GBYD_6114_MONOMER or MetaCyc_GBYD_6228_MONOMER or MetaCyc_GBYD_3660_MONOMER or MetaCyc_GBYD_449_MONOMER or MetaCyc_GBYD_1293_MONOMER or MetaCyc_GBYD_3202_MONOMER or MetaCyc_GBYD_4054_MONOMER

775. MNXR1994_i, EC 6.2.1.3
   caprate + CoA + ATP <=> diphosphate(3-) + AMP + decanoyl-CoA  (intracellular)
   Genes: MetaCyc_GBYD_6114_MONOMER or MetaCyc_GBYD_6228_MONOMER or MetaCyc_GBYD_3660_MONOMER or MetaCyc_GBYD_449_MONOMER or MetaCyc_GBYD_1293_MONOMER

776. RXN66-483
   a 2-methyl branched 2,3,4-saturated fatty acid: + CoA + ATP <=> a 2-methyl branched 2,3,4-saturated fatty acyl-CoA: + diphosphate(3-) + AMP  (intracellular)
   Genes: MetaCyc_GBYD_6114_MONOMER or MetaCyc_GBYD_6228_MONOMER or MetaCyc_GBYD_3660_MONOMER or MetaCyc_GBYD_449_MONOMER or MetaCyc_GBYD_1293_MONOMER

777. diphosphate phosphohydrolase, EC 3.6.1.1
   H(+) + 2 phosphate <=> diphosphate(3-) + H2O  (intracellular)
   Genes: MetaCyc_GBYD_1028_MONOMER or MetaCyc_GBYD_2734_MONOMER

778. MNXR2015_i, EC 6.2.1.3
   diphosphate(3-) + AMP + linoleoyl-CoA(4-) <=> CoA + linoleate + ATP  (intracellular)
   Genes: MetaCyc_GBYD_6114_MONOMER or MetaCyc_GBYD_6228_MONOMER or MetaCyc_GBYD_3660_MONOMER or MetaCyc_GBYD_449_MONOMER or MetaCyc_GBYD_1293_MONOMER or MetaCyc_GBYD_3202_MONOMER or MetaCyc_GBYD_4054_MONOMER

779. MNXR64141_i, EC 6.2.1.-
   diphosphate(3-) + AMP + a 3-methyl-branched 2,3,4-saturated fatty acyl-CoA <=> CoA + ATP + a 3-methyl-branched 2,3,4-saturated fatty acid  (intracellular)
   Genes: MetaCyc_GBYD_6114_MONOMER or MetaCyc_GBYD_6228_MONOMER or MetaCyc_GBYD_3660_MONOMER or MetaCyc_GBYD_449_MONOMER or MetaCyc_GBYD_1293_MONOMER

780. MNXR22988_i, EC 6.2.1.3
   diphosphate(3-) + AMP + acyl-CoA <=> CoA + ATP + oleate  (intracellular)
   Genes: MetaCyc_GBYD_6114_MONOMER or MetaCyc_GBYD_6228_MONOMER or MetaCyc_GBYD_3660_MONOMER or MetaCyc_GBYD_449_MONOMER or MetaCyc_GBYD_1293_MONOMER or MetaCyc_GBYD_3202_MONOMER or MetaCyc_GBYD_4054_MONOMER

781. MNXR22237_i, EC 3.1.1.1
   H2O + an all-trans-retinyl ester <=> oleate + all-trans-retinol  (intracellular)
   Genes: MetaCyc_GBYD_4738_MONOMER or MetaCyc_GBYD_3647_MONOMER or MetaCyc_GBYD_1114_MONOMER

782. MNXR2010_i, EC 6.2.1.3
   diphosphate(3-) + AMP + oleoyl-CoA(4-) <=> CoA + ATP + oleate  (intracellular)
   Genes: MetaCyc_GBYD_6114_MONOMER or MetaCyc_GBYD_6228_MONOMER or MetaCyc_GBYD_3660_MONOMER or MetaCyc_GBYD_449_MONOMER or MetaCyc_GBYD_1293_MONOMER or MetaCyc_GBYD_3202_MONOMER or MetaCyc_GBYD_4054_MONOMER

783. MNXR55353_i, EC 6.2.1.3
   diphosphate(3-) + (Z)-15-tetracosenoyl-CoA + AMP <=> CoA + ATP + nervonate  (intracellular)
   Genes: MetaCyc_GBYD_6114_MONOMER or MetaCyc_GBYD_6228_MONOMER or MetaCyc_GBYD_3660_MONOMER or MetaCyc_GBYD_449_MONOMER or MetaCyc_GBYD_1293_MONOMER or MetaCyc_GBYD_3202_MONOMER or MetaCyc_GBYD_4054_MONOMER

784. MNXR2041_i, EC 6.2.1.2, 6.2.1.3
   diphosphate(3-) + AMP + octanoyl-CoA(4-) <=> CoA + ATP + octanoate  (intracellular)
   Genes: MetaCyc_GBYD_6114_MONOMER or MetaCyc_GBYD_6228_MONOMER or MetaCyc_GBYD_3660_MONOMER or MetaCyc_GBYD_449_MONOMER or MetaCyc_GBYD_1293_MONOMER

785. MNXR20813_i, EC 3.5.1.97
   H2O + VAI-2 <=> homoserinium lactone + octanoate  (intracellular)
   Genes: MetaCyc_GBYD_1364_MONOMER

786. MNXR62137_i, EC 3.5.1.97
   H2O + N-(3-oxohexanoyl)homoserine lactone <=> 3-oxohexanoate + homoserinium lactone  (intracellular)
   Genes: MetaCyc_GBYD_1364_MONOMER

787. MNXR20809_i, EC 3.5.1.97
   H2O + HAI-1 <=> homoserinium lactone + (R)-3-hydroxybutanoate  (intracellular)
   Genes: MetaCyc_GBYD_1364_MONOMER

788. MNXR62138_i, EC 3.5.1.97
   H2O + AAI <=> 3-oxooctanoate + homoserinium lactone  (intracellular)
   Genes: MetaCyc_GBYD_1364_MONOMER

789. MNXR54793_i, EC 3.5.1.97
   H2O + an acyl-homoserine lactone <=> homoserinium lactone + fatty acid anion  (intracellular)
   Genes: MetaCyc_GBYD_1364_MONOMER

790. MNXR62136_i, EC 3.5.1.97
   H2O + N-butyryl-L-homoserine lactone <=> homoserinium lactone + butyrate  (intracellular)

791. MNXR20810_i, EC 3.5.1.97
   H2O + N-(3-oxododecanoyl)homoserine lactone <=> homoserinium lactone + 3-oxododecanoate  (intracellular)
   Genes: MetaCyc_GBYD_1364_MONOMER

792. MNXR61623_i, EC 2.8.3.9
   acetoacetate + butanoyl-CoA <=> butyrate + acetoacetyl-CoA  (intracellular)
   Genes: MetaCyc_GBYD_5296_MONOMER

793. MNXR61633_i, EC 3.1.1.75
   (R)-3-hydroxybutanoate + a poly-β-hydroxybutyrate <=> H2O + a poly-β-hydroxybutyrate  (intracellular)
   Genes: MetaCyc_GBYD_3220_MONOMER or MetaCyc_GBYD_5505_MONOMER